# Integrated stress response (ISR) signaling pathway - Mycobacterium liflandii
KEGG pathway mli04156
Organism: Mycobacterium liflandii (Prokaryotes > Bacteria > Actinomycetota > Mycobacterium)
The steps and any description are KEGG's general ones. This genome's genes are matched to them by orthology.
Class: Cellular Processes > Cell growth and death

[Genes]
- dnaK (MULP_00624): chaperone protein DnaK [K04043]
- groELL2 (MULP_00762): chaperonin GroEL2 [K04077; EC 5.6.1.7]
- groEL (MULP_01258): chaperonin GroEL [K04077; EC 5.6.1.7]
- htpG (MULP_03774): molecular chaperone HtpG [K04079]
